Folate biosynthesis in Propionibacterium freudenreichii sub freudenreichii 20271T

Genome GCF_000940845.1 (Actinomycetota); 6 of 9 orthologous groups present.

- FolE, GTP cyclohydrolase I (COG0302; EC 3.5.4.16): RM25_RS09550 (WP_255753335.1, 191 aa)
- FolB, Dihydroneopterin aldolase (COG1539; EC 4.1.2.25): RM25_RS09535 (WP_036943198.1, 118 aa)
- FolK, 7,8-dihydro-6-hydroxymethylpterin-pyrophosphokinase (COG0801; EC 2.7.6.3): RM25_RS09530 (WP_044636384.1, 181 aa)
- FolP, Dihydropteroate synthase (COG0294; EC 2.5.1.15): RM25_RS00980 (WP_044635896.1, 296 aa), RM25_RS09540 (WP_013161866.1, 288 aa)
- FolC, Folylpolyglutamate synthase/Dihydrofolate synthase (COG0285; EC 6.3.2.12;EC 6.3.2.17): RM25_RS03910 (WP_013160744.1, 501 aa)
- FolA, Dihydrofolate reductase (COG0262; EC 1.5.1.3): RM25_RS03565 (WP_013160678.1, 209 aa)
Not found in this genome: FolE2 (COG1469), NIF3 (COG0327), PhoA (COG1785)
